Wnt signaling pathway - Lycorma delicatula (spotted lanternfly)
KEGG pathway lda04310
Organism: Lycorma delicatula (spotted lanternfly) (Eukaryotes > Animals > Insects > other Insecta)
Projected from a reference pathway through KEGG orthologs, so not all of it need apply to this organism.
Only part of this genome's gene assignments is listed here.
Class: Environmental Information Processing > Signal transduction

Wnt proteins are secreted morphogens that are required for basic developmental processes, such as cell-fate specification, progenitor-cell proliferation and the control of asymmetric cell division, in many different species and organs. There are at least three different Wnt pathways: the canonical pathway, the planar cell polarity (PCP) pathway and the Wnt/Ca2+ pathway. In the canonical Wnt pathway, the major effect of Wnt ligand binding to its receptor is the stabilization of cytoplasmic beta-catenin through inhibition of the bea-catenin degradation complex. Beta-catenin is then free to enter the nucleus and activate Wnt-regulated genes through its interaction with TCF (T-cell factor) family transcription factors and concomitant recruitment of coactivators. Planar cell polarity (PCP) signaling leads to the activation of the small GTPases RHOA (RAS homologue gene-family member A) and RAC1, which activate the stress kinase JNK (Jun N-terminal kinase) and ROCK (RHO-associated coiled-coil-containing protein kinase 1) and leads to remodelling of the cytoskeleton and changes in cell adhesion and motility. WNT-Ca2+ signalling is mediated through G proteins and phospholipases and leads to transient increases in cytoplasmic free calcium that subsequently activate the kinase PKC (protein kinase C) and CAMKII (calcium calmodulin mediated kinase II) and the phosphatase calcineurin.

[Interactions and regulation (reference wiring, genes placed by orthology)]
por activates Wnt2 group (Wnt2, Wnt10, wg, 142322124 [WNT4], 142322455 [WNT5], 142319580 [WNT6], 142333336 [WNT11]).
Wnt2 group activates fz2 group (fz2, fz, 142323520 [FZD4], 142334235 [FZD9_10]) and arr.
arr binds fz2 group.
fz2 group acts indirectly on dsh.
dsh inhibits 142331038 [GSK3B].
142331038 [GSK3B] binds 142321149 [FRAT2].
142331038 [GSK3B] inhibits arm by phosphorylation.
142321149 [FRAT2] binds dsh.
arm activates pan.
pan induces expression of 142321427 [JUN] and 142318875 [CCND2].
Notum inhibits Wnt2 group.
Pka-C1/142319971 [PKA] binds Psn.
Pka-C1/142319971 [PKA] inhibits 142331038 [GSK3B].
Pka-C1/142319971 [PKA] phosphorylates arm.
Psn activates arm.
142328704 [CSNK1A] binds Axn and arm.
Axn binds dsh, 142331038 [GSK3B] and arm.
142325396 [LZTS2] inhibits arm.
142328259 [MAP3K7] phosphorylates nmo.
nmo inhibits pan by phosphorylation.
pont binds pan and arm.
Med activates pan.
nej binds pan.
shf inhibits Wnt2 group.
nkd activates dsh.
nkd inhibits dsh.
dsh acts indirectly on 142330506 [RAC1]/142332858 [RAC1].
dsh binds Vang and 142321790 [PRICKLE].
142321790 [PRICKLE] binds Vang.
142328105 [CACYBP] binds SkpA/142328232 [SKP1].
slmb ubiquitinates arm.
slmb binds SkpA/142328232 [SKP1].
SkpA/142328232 [SKP1] binds Cul1.
Cul1 binds Roc1a/142317293 [RBX1].
CtBP inhibits pan.
gro/142327837 [GRO] inhibits pan.
142323570 [CTNND2] inhibits pan.
142331007 [RHOA] dissociates from DAAM.
DAAM binds dsh.
142333336 [WNT11] activates fz2 group.
fz2 group binds dlp, 142328740 [ROR1] and dnt/142325780 [RYK].
142322455 [WNT5] activates fz2 group.
fz2 group acts indirectly on Plc21C/norpA.
Plc21C/norpA is linked to CaMKII, 142322336 [PPP3C]/142331267 [PPP3R] and 142323771 [PRKCA] via Calcium cation.

[Genes]
por (142323292): O-palmitoleoyl transferase [K00181; EC 2.3.1.250]
142322124: wingless-type MMTV integration site family, member 4 [K00408]
142322455: wingless-type MMTV integration site family, member 5 [K00444]
142319580: wingless-type MMTV integration site family, member 6 [K00445]
Wnt2 (142322010): wingless-type MMTV integration site family, member 7 [K00572]
Wnt10 (142320034): wingless-type MMTV integration site family, member 10 [K01357]
142333336: wingless-type MMTV integration site family, member 11 [K01384]
shf (142322022): WNT inhibitory factor 1 [K01691]
arm (142323895): catenin beta 1 [K02105]
Axn (142330320): axin 1 [K02157]
dally (142332861): dally [K02306]
dsh (142325039): segment polarity protein dishevelled [K02353]
142323520: frizzled 4 [K02354]
fz2 (142326658): frizzled 5/8 [K02375]
fz (142320163): frizzled 1/7 [K02432]
142323771: classical protein kinase C alpha type [K02677; EC 2.7.11.13]
142334235: frizzled 9/10 [K02842]
arr (142320097): low density lipoprotein receptor-related protein 5/6 [K03068]
142331038: glycogen synthase kinase 3 beta [K03083; EC 2.7.11.26]
SkpA (142318901): S-phase kinase-associated protein 1 [K03094]
142328232: S-phase kinase-associated protein 1 [K03094]
142321149: frequently rearranged in advanced T-cell lymphomas 2 [K03096]
wg (142319581): wingless-type MMTV integration site family, member 1 [K03209]
nkd (142322450): naked cuticle [K03213]
Cul1 (142326295): cullin 1 [K03347]
slmb (142325362): F-box and WD-40 domain protein 1/11 [K03362]
142317293: E3 ubiquitin-protein ligase RBX1 [K03868; EC 2.3.2.32]
Roc1a (142320545): E3 ubiquitin-protein ligase RBX1 [K03868; EC 2.3.2.32]
142319971: cAMP-dependent protein kinase catalytic subunit 1-like [K04345; EC 2.7.11.11]
Pka-C1 (142327330): (RefSeq) protein kinase, cAMP-dependent, catalytic subunit 1 [K04345; EC 2.7.11.11]
142322336: serine/threonine-protein phosphatase 2B catalytic subunit [K04348; EC 3.1.3.16]
142330506: ras-related protein Rac1 [K04392]
142332858: ras-like GTP-binding protein RhoL [K04392]
142328259: mitogen-activated protein kinase kinase kinase 7 [K04427; EC 2.7.11.25]
142321427: transcription factor AP-1 [K04448]
nmo (142323016): nemo like kinase [K04468; EC 2.7.11.24]
pan (142321089): transcription factor 7-like 2 [K04491]
CtBP (142325834): C-terminal binding protein [K04496; EC 1.1.1.428]
gro (142322127): groucho [K04497]
142327837: groucho [K04497]
nej (142320534): E1A/CREB-binding protein [K04498; EC 2.3.1.48]
pont (142320774): RuvB-like protein 1 [K04499; EC 5.6.2.4]
Med (142325301): mothers against decapentaplegic homolog 4 [K04501]
Psn (142325198): presenilin 1 [K04505; EC 3.4.23.-]
142328105: calcyclin binding protein [K04507]
Vang (142327789): vang-like [K04510]
142321790: prickle [K04511]
DAAM (142331376): dishevelled associated activator of morphogenesis [K04512]
142331007: ras-like GTP-binding protein Rho1 [K04513]
CaMKII (142321893): calcium/calmodulin-dependent protein kinase (CaM kinase) II [K04515; EC 2.7.11.17]
stan (142333102): cadherin EGF LAG seven-pass G-type receptor 1 [K04600]
142328740: tyrosine-protein kinase transmembrane receptor Ror-like isoform X1 [K05122; EC 2.7.10.1]
142325780: RYK receptor-like tyrosine kinase [K05128; EC 2.7.10.1]
dnt (142334477): RYK receptor-like tyrosine kinase [K05128; EC 2.7.10.1]
Plc21C (142326828): phosphatidylinositol phospholipase C, beta [K05858; EC 3.1.4.11]
norpA (142331799): phosphatidylinositol phospholipase C, beta [K05858; EC 3.1.4.11]
142331267: serine/threonine-protein phosphatase 2B regulatory subunit [K06268]
dlp (142333347): glypican 4 [K08110]
rk (142332423): leucine-rich repeat-containing G protein-coupled receptor 6 [K08399]
142328704: casein kinase 1, alpha [K08957; EC 2.7.11.1]
142318875: G1/S-specific cyclin-D2 [K10151]
Notum (142328303): O-palmitoleoyl-L-serine hydrolase [K19882; EC 3.1.1.98]
dgo (142319817): ankyrin repeat domain-containing protein 6 [K21435]
Ccn (142329333): CCN family member 4 [K22471]
Cby (142330491): protein chibby 1 [K23402]
142323570: catenin delta-2 [K23491]
142325396: leucine zipper putative tumor suppressor 2 [K26471]
142324463: colorectal mutant cancer protein [K26734]
